# Neuroactive ligand-receptor interaction - Crotalus tigris (Tiger rattlesnake)
KEGG pathway ctig04080
Organism: Crotalus tigris (Tiger rattlesnake) (Eukaryotes > Animals > Reptiles > Squamata)
Derived from the reference map by orthology, which does not show that the pathway is active here.
Class: Environmental Information Processing > Signaling molecules and interaction

Interactions and regulation (reference wiring, genes placed by orthology):
- Key: -> activation, -| inhibition, => induced expression, =| repressed expression, --- binding, -+- dissociation, ..> indirect effect, -/- lost interaction, ... state change.
- Acetylcholine -> CHRM2 group (CHRM2, CHRM3, CHRM4, CHRM5)
- L-Adrenaline/L-Noradrenaline -> ADRA1A group (ADRA1A, ADRA1D, ADRA2A, ADRA2B, ADRB1, ADRB2, ADRB3, 120304034 [ADRA2A])
- Dopamine -> DRD1 group (DRD1, DRD2, DRD4, 120312871 [DRD5])
- KISS1 -> KISS1R/120315348 [KISS1R]
- POMC -> MC2R/MC3R/MC4R
- PLG group (PLG, 120300114 [PRSS1_2_3], 120300121 [PRSS1_2_3], 120300127 [PRSS1_2_3], 120300132 [PRSS1_2_3], 120300157 [PRSS1_2_3], 120308768 [PRSS1_2_3], 120313831 [PRSS1_2_3], 120313832 [PRSS1_2_3], 120313837 [PRSS1_2_3], 120313839 [PRSS1_2_3], 120319039 [PRSS1_2_3], 120314788 [F2], 120313337 [GZMA], 120313343 [GZMA]) -> F2RL1/F2RL2/F2RL3
- 120319229 [UTS2] -> UTS2R
- 120319498 [AVP] -> AVPR1A/AVPR1B/AVPR2
- Anandamide/2-Arachidonoylglycerol -> CNR1
- 2-Acetyl-1-alkyl-sn-glycero-3-phosphocholine -> PTAFR
- CALCB/ADM/IAPP -> CALCRL/120299329 [CALCR]/120310469 [CALCRL]
- CRH/UCN/UCN3 -> CRHR2/120316066 [CRHR1]
- Calcitonin -> CALCRL/120299329 [CALCR]/120310469 [CALCRL]
- LYPD6/LYPD6B -> CHRNA1 group (CHRNA1, CHRNA2, CHRNA3, CHRNA4, CHRNA5, CHRNA6, CHRNA7, CHRNA9, CHRNB1, CHRNB2, CHRNB3, CHRNB4, CHRND, CHRNE, CHRNG, 120311474 [CHRNA7], 120316946 [CHRNA7], 120320212 [CHRNA10])
- N-Acetylaspartylglutamate -> GRIN1 group (GRIN1, GRIN2A, GRIN2B, GRIN2C, GRIN2D, GRIN3A, GRIN3B)
- 4-Aminobutanoate -> GABRA1 group (GABRA1, GABRB3, GABRB2, GABRD, GABRG2, GABRP, 120320180 [GABRB], 120317500 [GABRG], 120313254 [GABRQ])
- Acetylcholine -> CHRNA1 group
- Serotonin -> HTR1D group (HTR1D, HTR1F, HTR1E, HTR1A, HTR1B, HTR2A, HTR2B, HTR4, HTR5A, HTR6, HTR7, 120313197 [HTR2], 120319486 [HTR7])
- Histamine -> HRH1 group (HRH1, HRH2, HRH3, 120312145 [HRH3])
- Tyramine/Tryptamine/Octopamine -> TAAR2/TAAR1/120298656 [TAAR]
- MLN -> MLNR
- NMU/NMS -> NMUR1/NMUR2
- NPFF/NPVF -> NPFFR1/NPFFR2
- 120319496 [GNRH] -> 120315516 [GNRHR]/120316501 [GNRHR]
- GIP -> GIPR
- GCG -> GCGR/120310925 [GCGR]
- GCG -> GLP1R/GLP2R
- ATP/UTP/ADP -> P2RX2 group (P2RX2, P2RX3, P2RX4, P2RX5, P2RX7)
- L-Glutamate -> GRIA1 group (GRIA1, GRIA2, GRIA3, GRIA4, GRIK1, GRIK2, GRIK3, GRIK5, GRID1, GRID2, GRIN1, GRIN2A, GRIN2B, GRIN2C, GRIN2D, GRIN3A, GRIN3B, 120319541 [GRIK4])
- L-Aspartate -> GRIA1 group
- L-Cysteate -> GRIA1 group
- L-Homocysteic acid -> GRIA1 group
- APELA -> APLNR/120303235 [APLNR]
- AGT -> AGTR1/AGTR2
- NPY -> NPY1R group (NPY1R, GPR83, 120306847 [NPY2R], 120318793 [NPY4R], 120310630 [NPY6R])
- NPB -> NPBWR1/NPBWR2
- FSHB/CGA -> 120307127 [FSHR]
- TSHB/CGA -> TSHR
- GPHA2/GPHB5 -> TSHR
- Melatonin -> 120298795 [MTNR1A]
- 1-Acyl-sn-glycerol 3-phosphate -> LPAR4 group (LPAR4, LPAR1, LPAR2, LPAR3, 120307578 [LPAR4], 120311042 [LPAR1])
- PTH -> PTH1R/PTH2R/120313704 [PTH1R]
- ADCYAP1 -> ADCYAP1R1
- Glycine -> GLRA1/GLRA2/GLRA3
- beta-Alanine -> GLRA1/GLRA2/GLRA3
- Taurine -> GLRA1/GLRA2/GLRA3
- N-Arachidonyldopamine -> TRPV1
- NMB/GRP -> NMBR/GRPR/BRS3
- KNG1 -> BDKRB2
- C3/120310464 [C3] -> 120304860 [C3AR1]
- Bombesin -> NMBR/GRPR/BRS3
- NTS -> NTSR1/120312819 [NTSR1]
- POMC/PDYN -> OPRD1 group (OPRD1, OPRK1, OPRM1, OPRL1)
- Morphine -> OPRD1 group
- Endomorphin-1/Endomorphin-2 -> OPRD1 group
- Prostaglandin D2 -> PTGDR
- Prostaglandin E2 -> PTGER1 group (PTGER1, PTGER2, PTGER3, PTGER4)
- Sphingosine 1-phosphate/Sphinganine 1-phosphate -> S1PR1 group (S1PR1, S1PR3, S1PR2, S1PR4)
- Leukotriene B4 -> LTB4R/120312601 [LTB4R1]/120314854 [LTB4R2]
- VIP -> VIPR1
- N-Oleoyldopamine -> TRPV1
- Anandamide -> TRPV1
- Porphyrin -> TSPO
- Palmitoylethanolamide -> TRPV1
- C5 -> 120316500 [C5AR1]
- CCK -> CCKAR/CCKBR
- OXT -> OXTR
- HCRT -> HCRTR2
- Prostaglandin F2alpha -> PTGFR
- Prostaglandin I2 -> PTGIR
- Thromboxane A2 -> TBXA2R
- AGT -> 120314834 [MAS1]
- RLN3/INSL5 -> RXFP3/120314912 [RXFP4]
- L-Glutamate/L-Aspartate/L-Cysteate -> GRM1 group (GRM1, GRM2, GRM3, GRM4, GRM5, GRM6, 120297712 [GRM8])
- 120302686 [GH] -> GHR
- Cortisol -> NR3C1
- Triiodothyronine/Thyroxine -> THRA/THRB
- EDN1/EDN3 -> EDNRA
- GAL/120304398 [GAL] -> GALR2 group (GALR2, GALR3, 120311900 [GALR1], 120312595 [GALR1])
- SPX -> GALR2 group
- TAC1 -> 120299412 [TACR1]
- TAC1 -> TACR2
- TAC3 -> TACR3
- Adenosine -> ADORA1 group (ADORA1, ADORA2A, ADORA2B, 120312048 [ADORA2A])
- ATP/UTP/ADP -> P2RY1 group (P2RY1, P2RY6, LPAR6, LPAR4, P2RY8, P2RY11, 120296885 [P2RY2], 120311611 [P2RY1], 120318997 [LPAR6], 120307578 [LPAR4], 120308466 [CXCR8], 120301298 [P2RY11], 120314660 [P2RY13])
- Leukotriene C4/Leukotriene D4/Leukotriene E4 -> CYSLTR1
- 4-Aminobutanoate -> GABBR2/GABBR1/GPR156
- LEP -> LEPR
- PRL -> PRLR
- Progesterone -> PGRMC2/PGRMC1
- Progesterone -> PAQR9
- Progesterone -> PGRMC2/PGRMC1

Genes:
- 120300114: snake venom serine protease 2-like isoform X1 [K01312; EC 3.4.21.4]
- 120300121: snake venom serine proteinase 11 isoform X1 [K01312; EC 3.4.21.4]
- 120300127: LOW QUALITY PROTEIN: venom plasminogen activator-like [K01312; EC 3.4.21.4]
- 120300132: LOW QUALITY PROTEIN: venom plasminogen activator-like [K01312; EC 3.4.21.4]
- 120300157: trypsin-3-like [K01312; EC 3.4.21.4]
- 120308768: cationic trypsin-3-like [K01312; EC 3.4.21.4]
- 120313831: anionic trypsin-like [K01312; EC 3.4.21.4]
- 120313832: cationic trypsin-3-like [K01312; EC 3.4.21.4]
- 120313837: cationic trypsin-3-like [K01312; EC 3.4.21.4]
- 120313839: cationic trypsin-3-like [K01312; EC 3.4.21.4]
- 120319039: trypsin-3-like isoform X1 [K01312; EC 3.4.21.4]
- 120314788: prothrombin-like isoform X1 [K01313; EC 3.4.21.5]
- PLG (120314801): plasminogen [K01315; EC 3.4.21.7]
- 120313337: granzyme A-like isoform X1 [K01352; EC 3.4.21.78]
- 120313343: granzyme A-like [K01352; EC 3.4.21.78]
- KNG1 (120298285): kininogen-1 isoform X1 [K03898]
- BDKRB2 (120313848): bradykinin receptor B2 [K03916]
- C3 (120305432): complement C3 [K03990]
- 120310464: venom factor-like isoform X1 [K03990]
- C5 (120300729): complement C5 [K03994]
- 120304860: C3a anaphylatoxin chemotactic receptor [K04009]
- 120316500: C5a anaphylatoxin chemotactic receptor 1-like [K04010]
- CHRM2 (120314374): muscarinic acetylcholine receptor M2 [K04130]
- CHRM3 (120310248): muscarinic acetylcholine receptor M3 [K04131]
- CHRM4 (120314250): muscarinic acetylcholine receptor M4 [K04132]
- CHRM5 (120307183): muscarinic acetylcholine receptor M5 [K04133]
- ADRA1A (120312875): alpha-1A adrenergic receptor [K04135]
- ADRA1D (120310212): alpha-1D adrenergic receptor [K04137]
- 120304034: adrenergic receptor alpha-2A [K04138]
- ADRA2A (120313039): adrenergic receptor alpha-2A [K04138]
- ADRA2B (120299411): adrenergic receptor alpha-2B [K04139]
- ADRB1 (120312256): beta-1 adrenergic receptor isoform X1 [K04141]
- ADRB2 (120312076): beta-2 adrenergic receptor [K04142]
- ADRB3 (120303429): adrenergic receptor beta-3 [K04143]
- DRD1 (120311886): dopamine receptor D1 [K04144]
- DRD2 (120311250): dopamine receptor D2 [K04145]
- DRD4 (120298379): dopamine receptor D4 [K04147]
- HRH1 (120307437): histamine receptor H1 [K04149]
- HRH2 (120302286): histamine receptor H2 [K04150]
- HRH3 (120309348): histamine receptor H3 [K04151]
- 120312145: histamine receptor H3 [K04151]
- HTR1D (120300162): 5-hydroxytryptamine receptor 1 [K04153]
- HTR1F (120303897): 5-hydroxytryptamine receptor 1 [K04153]
- HTR1E (120307871): 5-hydroxytryptamine receptor 1 [K04153]
- HTR1A (120317658): 5-hydroxytryptamine receptor 1 [K04153]
- HTR1B (120318926): 5-hydroxytryptamine receptor 1 [K04153]
- HTR2A (120300426): 5-hydroxytryptamine receptor 2 [K04157]
- 120313197: 5-hydroxytryptamine receptor 2 [K04157]
- HTR2B (120320311): 5-hydroxytryptamine receptor 2 [K04157]
- HTR4 (120312299): 5-hydroxytryptamine receptor 4 [K04160]
- HTR5A (120310327): 5-hydroxytryptamine receptor 5 [K04161]
- HTR6 (120313272): 5-hydroxytryptamine receptor 6 [K04162]
- HTR7 (120304898): 5-hydroxytryptamine receptor 7 [K04163]
- 120319486: 5-hydroxytryptamine receptor 7 [K04163]
- AGTR1 (120313107): type-1 angiotensin II receptor [K04166]
- AGTR2 (120313118): type-2 angiotensin II receptor [K04167]
- NMBR (120309501): neuromedin B receptor [K04168]
- GRPR (120306519): gastrin-releasing peptide receptor [K04169]
- BRS3 (120313170): bombesin receptor subtype-3 [K04170]
- 120303235: apelin receptor [K04174]
- APLNR (120307010): apelin receptor [K04174]
- CCKAR (120301989): cholecystokinin A receptor [K04194]
- CCKBR (120310143): cholecystokinin B receptor [K04195]
- EDNRA (120313597): endothelin receptor type A [K04197]
- MC2R (120306298): melanocortin 2 receptor [K04200]
- MC3R (120307906): melanocortin 3 receptor [K04201]
- MC4R (120313865): melanocortin 4 receptor [K04202]
- NPY1R (120299286): neuropeptide Y receptor type 1 [K04204]
- 120306847: neuropeptide Y receptor type 2 [K04205]
- 120318793: neuropeptide Y receptor type 4 [K04206]
- 120310630: neuropeptide Y receptor type 6 [K04208]
- GPR83 (120317645): G protein-coupled receptor 83 [K04210]
- 120312819: neurotensin receptor 1 [K04211]
- NTSR1 (120314768): neurotensin receptor 1 [K04211]
- OPRD1 (120304050): delta-type opioid receptor [K04213]
- OPRK1 (120311648): kappa-type opioid receptor [K04214]
- OPRM1 (120314825): mu-type opioid receptor [K04215]
- OPRL1 (120310230): nociceptin receptor [K04216]
- SSTR1 (120311805): somatostatin receptor 1 [K04217]
- SSTR2 (120300016): somatostatin receptor 2 [K04218]
- SSTR3 (120312418): somatostatin receptor 3 [K04219]
- SSTR5 (120310871): somatostatin receptor 5 [K04221]
- 120299412: tachykinin receptor 1 [K04222]
- TACR2 (120306170): tachykinin receptor 2 [K04223]
- TACR3 (120311323): tachykinin receptor 3 [K04224]
- AVPR1A (120316923): arginine vasopressin receptor 1A [K04226]
- AVPR1B (120320039): arginine vasopressin receptor 1B [K04227]
- AVPR2 (120301439): arginine vasopressin receptor 2 [K04228]
- OXTR (120310475): oxytocin receptor [K04229]
- 120311900: galanin receptor type 1-like [K04230]
- 120312595: galanin receptor type 1-like isoform X1 [K04230]
- GALR2 (120301182): galanin receptor 2 [K04231]
- GALR3 (120303832): galanin receptor 3 [K04232]
- F2RL1 (120317404): coagulation factor II (thrombin) receptor-like 1 [K04234]
- F2RL2 (120317419): coagulation factor II (thrombin) receptor-like 2 [K04235]
- F2RL3 (120305979): coagulation factor II (thrombin) receptor-like 3 [K04236]
- HCRTR2 (120297566): hypocretin (orexin) receptor 2 [K04239]
- NPFFR1 (120299644): neuropeptide FF receptor 1 [K04240]
- UTS2R (120301178): urotensin-2 receptor [K04241]
- 120307127: follicle stimulating hormone receptor [K04247]
- TSHR (120311720): thyrotropin receptor [K04249]
- PTGER1 (120310603): prostaglandin E receptor 1 [K04258]
- PTGER2 (120297794): prostaglandin E receptor 2 [K04259]
- PTGER3 (120301626): prostaglandin E receptor 3 [K04260]
- PTGER4 (120302831): prostaglandin E receptor 4 [K04261]
- PTGFR (120309391): prostaglandin F receptor [K04262]
- PTGIR (120299842): prostacyclin receptor [K04263]
- TBXA2R (120304332): thromboxane A2 receptor [K04264]
- ADORA1 (120297018): adenosine receptor A1 [K04265]
- ADORA2A (120297917): adenosine receptor A2a [K04266]
- 120312048: adenosine receptor A2a [K04266]
- ADORA2B (120318840): adenosine receptor A2b [K04267]
- 120296885: P2Y purinoceptor 2 [K04269]
- 120311611: P2Y purinoceptor 1 [K04270]
- P2RY1 (120314650): P2Y purinoceptor 1 [K04270]
- P2RY6 (120317290): P2Y purinoceptor 6 [K04272]
- LPAR6 (120300333): lysophosphatidic acid receptor 6 [K04273]
- 120318997: lysophosphatidic acid receptor 6-like [K04273]
- 120307578: lysophosphatidic acid receptor 4 [K04275]
- LPAR4 (120310393): lysophosphatidic acid receptor 4 [K04275]
- 120308466: C-X-C chemokine receptor type 8 [K04276]
- CNR1 (120307881): cannabinoid receptor 1 [K04277]
- PTAFR (120315781): platelet-activating factor receptor [K04279]
- 120315516: gonadotropin-releasing hormone II receptor-like [K04280]
- 120316501: gonadotropin-releasing hormone II receptor-like [K04280]
- GHSR (120305861): growth hormone secretagogue receptor [K04284]
- 120298795: melatonin receptor type 1A [K04285]
- S1PR1 (120310252): sphingosine 1-phosphate receptor 1 [K04288]
- LPAR1 (120308030): lysophosphatidic acid receptor 1 [K04289]
- 120311042: lysophosphatidic acid receptor 1 [K04289]
- S1PR3 (120316153): sphingosine 1-phosphate receptor 3 [K04290]
- LPAR2 (120311177): lysophosphatidic acid receptor 2 [K04291]
- S1PR2 (120301286): sphingosine 1-phosphate receptor 2 [K04292]
- S1PR4 (120297090): sphingosine 1-phosphate receptor 4 [K04293]
- LPAR3 (120297883): lysophosphatidic acid receptor 3 [K04294]
- 120312601: leukotriene B4 receptor 1 [K04296]
- LTB4R (120314850): leukotriene B4 receptor 1 [K04296]
- 120314854: leukotriene B4 receptor 2 [K04297]
- 120314834: proto-oncogene Mas [K04303]
- CYSLTR1 (120310392): cysteinyl leukotriene receptor 1 [K04322]
- PTGDR (120297799): prostaglandin D2 receptor [K04332]
- 120299329: calcitonin receptor [K04576]
- CALCRL (120309609): calcitonin receptor-like [K04577]
- 120310469: calcitonin receptor-like [K04577]
- 120316066: corticotropin releasing hormone receptor 1 [K04578]
- CRHR2 (120317701): corticotropin releasing hormone receptor 2 [K04579]
- GIPR (120299810): gastric inhibitory polypeptide receptor [K04580]
- GLP1R (120305366): glucagon-like peptide 1 receptor [K04581]
- GLP2R (120301208): glucagon-like peptide 2 receptor [K04582]
- GCGR (120308553): glucagon receptor [K04583]
- 120310925: glucagon receptor [K04583]
- GHRHR (120318735): growth hormone releasing hormone receptor [K04584]
- 120313704: parathyroid hormone receptor 1 [K04585]
- PTH1R (120319688): parathyroid hormone receptor 1 [K04585]
- PTH2R (120312328): parathyroid hormone receptor 2 [K04586]
- ADCYAP1R1 (120318741): pituitary adenylate cyclase-activating polypeptide type I receptor [K04587]
- SCTR (120313627): secretin receptor [K04588]
- VIPR1 (120318736): vasoactive intestinal peptide receptor 1 [K04589]
- GRM1 (120309532): metabotropic glutamate receptor 1 [K04603]
- GRM5 (120307810): metabotropic glutamate receptor 5 [K04604]
- GRM2 (120307662): metabotropic glutamate receptor 2 [K04605]
- GRM3 (120314455): metabotropic glutamate receptor 3 [K04606]
- GRM4 (120306149): metabotropic glutamate receptor 4 [K04607]
- GRM6 (120306636): metabotropic glutamate receptor 6 [K04608]
- 120297712: metabotropic glutamate receptor 8 [K04610]
- GABBR2 (120301755): gamma-aminobutyric acid type B receptor [K04615]
- GABBR1 (120315916): gamma-aminobutyric acid type B receptor [K04615]
- GPR156 (120318671): gamma-aminobutyric acid type B receptor-like [K04617]
- CHRNA1 (120306305): nicotinic acetylcholine receptor alpha-1 [K04803]
- CHRNA2 (120309117): nicotinic acetylcholine receptor alpha-2 [K04804]
- CHRNA3 (120305561): nicotinic acetylcholine receptor alpha-3 [K04805]
- CHRNA4 (120304820): nicotinic acetylcholine receptor alpha-4 [K04806]
- CHRNA5 (120305562): nicotinic acetylcholine receptor alpha-5 [K04807]
- CHRNA6 (120311475): nicotinic acetylcholine receptor alpha-6 [K04808]
- CHRNA7 (120306526): nicotinic acetylcholine receptor alpha-7 [K04809]
- 120311474: nicotinic acetylcholine receptor alpha-7 [K04809]
- 120316946: nicotinic acetylcholine receptor alpha-7 [K04809]
- CHRNA9 (120299911): nicotinic acetylcholine receptor alpha-9 [K04810]
- 120320212: nicotinic acetylcholine receptor alpha-10 [K04811]
- CHRNB1 (120305669): nicotinic acetylcholine receptor beta-1 [K04812]
- CHRNB2 (120317211): nicotinic acetylcholine receptor beta-2 [K04813]
- CHRNB3 (120311477): nicotinic acetylcholine receptor beta-3 [K04814]
- CHRNB4 (120305522): nicotinic acetylcholine receptor beta-4 [K04815]
- CHRND (120300871): nicotinic acetylcholine receptor delta [K04816]
- CHRNE (120299720): nicotinic acetylcholine receptor epsilon [K04817]
- CHRNG (120300872): nicotinic acetylcholine receptor gamma [K04818]
- 120298656: trace amine associated receptor [K05051]
- TAAR2 (120298692): trace amine associated receptor [K05051]
- TAAR1 (120299307): trace amine associated receptor [K05051]
- NMUR1 (120300884): neuromedin U receptor 1 [K05052]
- NMUR2 (120304778): neuromedin U receptor 2 [K05053]
- LEPR (120310003): leptin receptor [K05062]
- GHR (120318581): growth hormone receptor isoform X1 [K05080]
- PRLR (120310015): prolactin receptor isoform X1 [K05081]
- GABRA1 (120308116): gamma-aminobutyric acid receptor subunit alpha-1 [K05175]
- GABRB3 (120307268): gamma-aminobutyric acid receptor subunit beta [K05181]
- GABRB2 (120308086): gamma-aminobutyric acid receptor subunit beta [K05181]
- 120320180: gamma-aminobutyric acid receptor subunit beta [K05181]
- GABRD (120319107): gamma-aminobutyric acid receptor subunit delta [K05184]
- GABRG2 (120308127): gamma-aminobutyric acid receptor subunit gamma [K05186]
- 120317500: gamma-aminobutyric acid receptor subunit gamma [K05186]
- GABRP (120301799): gamma-aminobutyric acid receptor subunit pi [K05189]
- 120313254: gamma-aminobutyric acid receptor subunit theta [K05192]
- GLRA1 (120304793): glycine receptor alpha-1 [K05193]
- GLRA2 (120306507): glycine receptor alpha-2 [K05194]
- GLRA3 (120310441): glycine receptor alpha-3 [K05195]
- GRIA1 (120304795): glutamate receptor 1 [K05197]
- GRIA2 (120313116): glutamate receptor 2 [K05198]
- GRIA3 (120313574): glutamate receptor 3 [K05199]
- GRIA4 (120298221): glutamate receptor 4 [K05200]
- GRIK1 (120319736): glutamate receptor, ionotropic kainate 1 [K05201]
- GRIK2 (120311850): glutamate receptor, ionotropic kainate 2 [K05202]
- GRIK3 (120301556): glutamate receptor, ionotropic kainate 3 [K05203]
- 120319541: glutamate receptor, ionotropic kainate 4 [K05204]
- GRIK5 (120311997): glutamate receptor, ionotropic kainate 5 [K05205]
- GRID1 (120308002): glutamate receptor delta-1 subunit [K05206]
- GRID2 (120303043): glutamate receptor delta-2 subunit [K05207]
- GRIN1 (120308605): glutamate receptor ionotropic, NMDA 1 [K05208]
- GRIN2A (120319260): glutamate receptor ionotropic, NMDA 2A [K05209]
- GRIN2B (120304725): glutamate receptor ionotropic, NMDA 2B [K05210]
- GRIN2C (120307762): glutamate receptor ionotropic, NMDA 2C [K05211]
- GRIN2D (120304473): glutamate receptor ionotropic, NMDA 2D [K05212]
- GRIN3A (120298422): glutamate receptor ionotropic, NMDA 3A [K05213]
- GRIN3B (120303470): glutamate receptor ionotropic, NMDA 3B [K05214]
- P2RX2 (120316740): P2X purinoceptor 2 [K05216]
- P2RX3 (120306918): P2X purinoceptor 3 [K05217]
- P2RX4 (120316797): P2X purinoceptor 4 [K05218]
- P2RX5 (120298089): P2X purinoceptor 5 [K05219]
- P2RX7 (120316795): P2X purinoceptor 7 [K05220]
- TRPV1 (120298014): transient receptor potential cation channel subfamily V member 1 [K05222]
- NMB (120306362): neuromedin B [K05223]
- GRP (120314707): gastrin-releasing peptide [K05224]
- CCK (120304936): cholecystokinin [K05226]
- EDN3 (120309843): endothelin-3 [K05227]
- POMC (120309078): proopiomelanocortin [K05228]
- PMCH (120305866): pro-melanin-concentrating hormone [K05229]
- NPY (120307361): neuropeptide Y [K05232]
- NTS (120318028): neurotensin [K05235]
- TAC1 (120307133): tachykinin 1 [K05239]
- TAC3 (120302967): tachykinin 3 [K05240]
- 120319498: arginine vasopressin [K05242]
- OXT (120319500): oxytocin-neurophysin 1 [K05243]
- GAL (120302598): galanin [K05244]
- 120304398: galanin [K05244]
- HCRT (120309708): hypocretin (orexin) neuropeptide [K05246]
- NPFF (120309960): neuropeptide FF-amide peptide [K05247]
- 120319229: urotensin 2 [K05248]
- NMU (120316826): neuromedin U [K05249]
- FSHB (120313746): follitropin subunit beta [K05250]
- TSHB (120314145): thyrotropin subunit beta [K05251]
- 120319496: gonadotropin-releasing hormone [K05252]
- TRH (120317725): thyrotropin-releasing hormone [K05253]
- CRH (120305170): corticotropin-releasing hormone [K05256]
- UCN3 (120308962): urocortin 2/3 [K05257]
- GIP (120303480): gastric inhibitory polypeptide [K05258]
- GCG (120315549): glucagon [K05259]
- PTH (120306698): parathyroid hormone [K05261]
- ADCYAP1 (120311488): pituitary adenylate cyclase-activating polypeptide [K05262]
- VIP (120314818): vasoactive intestinal peptide [K05264]
- MLN (120298981): motilin [K05265]
- MLNR (120307827): motilin receptor [K05266]
- NPB (120308504): preproneuropeptide B [K05267]
- NPBWR1 (120311651): neuropeptides B/W receptor 1 [K05268]
- LEP (120303713): leptin [K05424]
- 120302686: growth hormone [K05438]
- PRL (120298694): prolactin [K05439]
- THRA (120315081): thyroid hormone receptor alpha isoform X1 [K05547]
- TSPO (120307070): translocator protein [K05770]
- NR3C1 (120311695): glucocorticoid receptor [K05771]
- 120312871: dopamine receptor D5 [K05840]
- IAPP (120303411): islet amyloid polypeptide [K08039]
- THRB (120308121): thyroid hormone receptor beta isoform X1 [K08362]
- KISS1R (120304320): KISS1 receptor [K08374]
- 120315348: KISS1 receptor [K08374]
- NPFFR2 (120313332): neuropeptide FF receptor 2 [K08375]
- NPSR1 (120305050): neuropeptide S receptor [K08376]
- NPBWR2 (120312735): neuropeptides B/W receptor 2 [K08377]
- P2RY8 (120297526): P2Y purinoceptor 8 [K08386]
- P2RY11 (120301277): P2Y purinoceptor 11 [K08387]
- 120301298: P2Y purinoceptor 11 [K08387]
- 120314660: P2Y purinoceptor 13 [K08388]
- RXFP3 (120310543): relaxin family peptide receptor 3 [K08397]
- 120314912: relaxin family peptide receptor 4 [K08398]
- 120317915: lutropin subunit beta [K08521]
- CGA (120307855): glycoprotein hormones alpha chain [K08522]
- AGT (120317656): angiotensinogen [K09821]
- CALCB (120308485): calcitonin [K12332]
- ADM (120311093): adrenomedullin [K12333]
- PDYN (120300660): proenkephalin B (prodynorphin) [K15840]
- EDN1 (120310691): endothelin-1 [K16366]
- PGRMC2 (120300237): membrane-associated progesterone receptor component [K17278]
- PGRMC1 (120316603): membrane-associated progesterone receptor component [K17278]
- RLN3 (120301913): relaxin 3 [K22000]
- INSL5 (120301625): insulin-like 5 [K22001]
- KISS1 (120306822): metastasis-suppressor KiSS-1 [K23140]
- UCN (120309080): urocortin [K23142]
- APELA (120309825): apelin receptor early endogenous ligand [K25355]
- LYPD6 (120301129): Ly-6/uPAR domain-containing protein 6 [K25367]
- LYPD6B (120301128): Ly-6/uPAR domain-containing protein 6B [K25368]
- GPHA2 (120314920): glycoprotein hormone alpha-2 [K25483]
- GPHB5 (120297152): glycoprotein hormone beta-5 [K25484]
- NMS (120313666): neuromedin S [K25690]
- NPVF (120307298): pro-FMRFamide-related neuropeptide VF [K25692]
- SPX (120309800): spexin [K25694]
- PAQR9 (120314400): membrane progestin receptor epsilon [K26170]
- OGFRL1 (120309446): opioid growth factor receptor [K27951]
